Organism: Methylobacterium radiodurans. Proteins placed by automatic annotation (unreviewed entries).

Other members. Genes: lspA (DK427_11660, A0A2U8VRH2), lspA (DK427_13590, A0A2U8VT64)

Pathway: lipoprotein biosynthesis (signal peptide cleavage) (protein modification) in Methylobacterium radiodurans.
